Organism: Utricularia gibba
Source: MapMan bin assignment (PLAZA 5.0)

Genes assigned to this bin (6):
unitig_578.g16153, unitig_0.g628, unitig_8.g4867, unitig_60.g25467, unitig_60.g25466, unitig_0.g627

MapMan bin: Coenzyme metabolism > tetrapyrrol biosynthesis > 5-aminolevulinic acid formation > glutamyl-tRNA reductase
Identifier: 7.12.1.2
Parent bin: Coenzyme metabolism > tetrapyrrol biosynthesis > 5-aminolevulinic acid formation
